# Amino sugar and nucleotide sugar metabolism - Porphyromonas somerae
KEGG pathway psoe00520
Organism: Porphyromonas somerae (Prokaryotes > Bacteria > Bacteroidota > Porphyromonas)
Projected from a reference pathway through KEGG orthologs, so not all of it need apply to this organism.
Class: Metabolism > Glycan biosynthesis and metabolism

GDP-Man biosynthesis, Fru-6P => GDP-Man (module M01000, complete in this genome):
1) D-Fructose 6-phosphate <=> D-Mannose 6-phosphate. D-Mannose 6-phosphate <=> D-Fructose 6-phosphate (R00772, EC 5.3.1.8). Catalysed by mannose-6-phosphate isomerase: CE91St14_01450.
2) D-Mannose 6-phosphate <=> D-Mannose 1-phosphate (R01818, EC 5.4.2.8). Catalysed by phosphomannomutase: CE91St14_06970.
3) D-Mannose 1-phosphate <=> GDP-mannose. GTP + D-Mannose 1-phosphate <=> Diphosphate + GDP-mannose (R00885, EC 2.7.7.13). Catalysed by mannose-1-phosphate guanylyltransferase: CE91St14_04460, CE91St14_15290.

UDP-GlcA/GalA biosynthesis, UDP-Glc => UDP-GlcA => UDP-GalA (module M00999, complete in this genome):
1) UDP-glucose => UDP-glucuronate. UDP-glucose + H2O + 2 NAD+ <=> UDP-glucuronate + 2 NADH + 2 H+ (R00286, EC 1.1.1.22). Catalysed by UDPglucose 6-dehydrogenase: CE91St14_01580.
2) UDP-glucuronate <=> UDP-D-galacturonate (R01385, EC 5.1.3.6). Catalysed by UDP-glucuronate 4-epimerase: CE91St14_06350.

UDP-Glc biosynthesis, Glc => UDP-Glc (module M00549, partly present):
1) alpha-D-Glucose => alpha-D-Glucose 6-phosphate. ATP + alpha-D-Glucose <=> ADP + alpha-D-Glucose 6-phosphate (R01786, EC 2.7.1.2). Catalysed by glucokinase: CE91St14_19390.
2) alpha-D-Glucose 6-phosphate <=> D-Glucose 1-phosphate. D-Glucose 1-phosphate <=> alpha-D-Glucose 6-phosphate (R00959, EC 5.4.2.2). Catalysed by phosphoglucomutase: CE91St14_00050.
3) D-Glucose 1-phosphate <=> UDP-glucose. Reaction R00289. No gene is listed for this step.

Further reactions:
  UDP-N-acetyl-alpha-D-glucosamine => UDP-N-acetyl-3-(1-carboxyvinyl)-D-glucosamine. Phosphoenolpyruvate + UDP-N-acetyl-alpha-D-glucosamine <=> UDP-N-acetyl-3-(1-carboxyvinyl)-D-glucosamine + Orthophosphate (R00660, EC 2.5.1.7). Catalysed by UDP-N-acetylglucosamine 1-carboxyvinyltransferase: murA (CE91St14_05770).
  UDP-N-acetyl-3-(1-carboxyvinyl)-D-glucosamine => UDP-N-acetylmuramate. UDP-N-acetylmuramate + NAD+ <=> UDP-N-acetyl-3-(1-carboxyvinyl)-D-glucosamine + NADH + H+ (R03191, EC 1.3.1.98). Catalysed by UDP-N-acetylmuramate dehydrogenase: murB (CE91St14_07910).
  UDP-N-acetyl-3-(1-carboxyvinyl)-D-glucosamine => UDP-N-acetylmuramate. UDP-N-acetylmuramate + NADP+ <=> UDP-N-acetyl-3-(1-carboxyvinyl)-D-glucosamine + NADPH + H+ (R03192, EC 1.3.1.98). Catalysed by UDP-N-acetylmuramate dehydrogenase: murB.
  alpha-D-Galactose => alpha-D-Galactose 1-phosphate. ATP + alpha-D-Galactose <=> ADP + alpha-D-Galactose 1-phosphate (R01092, EC 2.7.1.6). Catalysed by galactokinase: CE91St14_11180.
  UDP-glucose <=> UDP-alpha-D-galactose (R00291, EC 5.1.3.2). Catalysed by UDP-glucose 4-epimerase: CE91St14_12200.
  D-Glucosamine 6-phosphate => D-Fructose 6-phosphate. D-Glucosamine 6-phosphate + H2O <=> D-Fructose 6-phosphate + Ammonia (R00765, EC 3.5.99.6). Catalysed by glucosamine-6-phosphate deaminase: nagB (CE91St14_17560), CE91St14_17790.
  Chitobiose => N-Acetyl-D-glucosamine. Chitobiose + H2O <=> 2 N-Acetyl-D-glucosamine (R00022, EC 3.2.1.52). Catalysed by hexosaminidase: CE91St14_11910, CE91St14_13620.
  alpha-D-Glucose 6-phosphate <=> beta-D-Fructose 6-phosphate (R02740, EC 5.3.1.9). Catalysed by glucose-6-phosphate isomerase: pgi (CE91St14_05790).
  alpha-D-Glucose 6-phosphate <=> D-Fructose 6-phosphate (R13199, EC 5.3.1.9). Catalysed by glucose-6-phosphate isomerase: pgi.
  GDP-L-fucose <=> GDP-4-dehydro-6-deoxy-D-mannose. GDP-L-fucose + NADP+ <=> GDP-4-dehydro-6-deoxy-D-mannose + NADPH + H+ (R05692, EC 1.1.1.271). Catalysed by GDP-L-fucose synthase: fcl (CE91St14_06650).

Other genes on the map:
  gmd (CE91St14_06640): GDP-mannose 4,6-dehydratase [K01711; EC 4.2.1.47]

Modules complete in this genome:
  UDP-GlcA/GalA biosynthesis, UDP-Glc => UDP-GlcA => UDP-GalA (M00999)
  GDP-Man biosynthesis, Fru-6P => GDP-Man (M01000)
